Pyruvate metabolism - Leptotrichia shahii
KEGG pathway lsz00620
Organism: Leptotrichia shahii (Prokaryotes > Bacteria > Fusobacteriota > Leptotrichia)
The steps and any description are KEGG's general ones. This genome's genes are matched to them by orthology.
Class: Metabolism > Carbohydrate metabolism

Pyruvate oxidation, pyruvate => acetyl-CoA (module M00307, complete in this genome):
1. Pyruvate + Thiamin diphosphate => 2-(alpha-Hydroxyethyl)thiamine diphosphate. Pyruvate + Thiamin diphosphate <=> 2-(alpha-Hydroxyethyl)thiamine diphosphate + CO2 (R00014, EC 1.2.4.1). Catalysed by pyruvate dehydrogenase E1 component subunit alpha: JCM16776_1647; pyruvate dehydrogenase E1 component subunit beta: JCM16776_1646.
2. 2-(alpha-Hydroxyethyl)thiamine diphosphate + Enzyme N6-(lipoyl)lysine <=> [Dihydrolipoyllysine-residue acetyltransferase] S-acetyldihydrolipoyllysine + Thiamin diphosphate (R03270, EC 1.2.4.1). Catalysed by pyruvate dehydrogenase E1 component subunit alpha: JCM16776_1647; pyruvate dehydrogenase E1 component subunit beta: JCM16776_1646.
3. [Dihydrolipoyllysine-residue acetyltransferase] S-acetyldihydrolipoyllysine <=> Acetyl-CoA + Enzyme N6-(dihydrolipoyl)lysine. Acetyl-CoA + Enzyme N6-(dihydrolipoyl)lysine <=> CoA + [Dihydrolipoyllysine-residue acetyltransferase] S-acetyldihydrolipoyllysine (R02569, EC 2.3.1.12). Catalysed by pyruvate dehydrogenase E2 component (dihydrolipoyllysine-residue acetyltransferase): JCM16776_1645.
Alternative to steps 1-3: Pyruvate => Acetyl-CoA. Pyruvate + CoA + NAD+ <=> Acetyl-CoA + CO2 + NADH + H+ (R00209, EC 1.2.1.104). Catalysed by pyruvate dehydrogenase E1 component subunit alpha: JCM16776_1647; pyruvate dehydrogenase E1 component subunit beta: JCM16776_1646; dihydrolipoyl dehydrogenase: lpdA (JCM16776_1644); pyruvate dehydrogenase E2 component (dihydrolipoyllysine-residue acetyltransferase): JCM16776_1645. Alternatively: 2 Reduced ferredoxin + Acetyl-CoA + CO2 + 2 H+ <=> 2 Oxidized ferredoxin + Pyruvate + CoA (R01196, EC 1.2.7.1). Catalysed by pyruvate-ferredoxin/flavodoxin oxidoreductase: JCM16776_1587. Alternatively: Pyruvate + CoA + Oxidized flavodoxin <=> Acetyl-CoA + CO2 + Reduced flavodoxin (R10866, EC 1.2.8.1). Catalysed by pyruvate-ferredoxin/flavodoxin oxidoreductase: JCM16776_1587.
4. Enzyme N6-(dihydrolipoyl)lysine <=> Enzyme N6-(lipoyl)lysine. Enzyme N6-(dihydrolipoyl)lysine + NAD+ <=> Enzyme N6-(lipoyl)lysine + NADH + H+ (R07618, EC 1.8.1.4). Catalysed by dihydrolipoyl dehydrogenase: lpdA.

Phosphate acetyltransferase-acetate kinase pathway, acetyl-CoA => acetate (module M00579, complete in this genome):
1. Acetyl-CoA <=> Acetyl phosphate. Acetyl-CoA + Orthophosphate <=> CoA + Acetyl phosphate (R00230, EC 2.3.1.8). Catalysed by phosphate acetyltransferase: JCM16776_1845.
2. Acetyl phosphate <=> Acetate. ATP + Acetate <=> ADP + Acetyl phosphate (R00315, EC 2.7.2.1). Catalysed by acetate kinase: JCM16776_1844.

Further reactions:
Phosphoenolpyruvate => Oxaloacetate. Orthophosphate + Oxaloacetate <=> H2O + Phosphoenolpyruvate + CO2 (R00345, EC 4.1.1.31). Catalysed by phosphoenolpyruvate carboxylase: JCM16776_1558.
Phosphoenolpyruvate => Pyruvate. ATP + Pyruvate <=> ADP + Phosphoenolpyruvate (R00200, EC 2.7.1.40). Catalysed by pyruvate kinase: JCM16776_1250.
Acetyl-CoA + Formate <=> Pyruvate. Acetyl-CoA + Formate <=> CoA + Pyruvate (R00212, EC 2.3.1.54). Catalysed by formate C-acetyltransferase: pflB (JCM16776_0245).
Acetyl-CoA => Malonyl-CoA. ATP + Acetyl-CoA + HCO3- <=> ADP + Orthophosphate + Malonyl-CoA (R00742, EC 6.4.1.2). Catalysed by acetyl-CoA carboxylase, biotin carboxylase subunit: JCM16776_1433; acetyl-CoA carboxylase carboxyl transferase subunit alpha: JCM16776_0442; acetyl-CoA carboxylase carboxyl transferase subunit beta: JCM16776_0441; acetyl-CoA carboxylase biotin carboxyl carrier protein: JCM16776_1434, JCM16776_1821.
Acetyl-CoA => alpha-Isopropylmalate. alpha-Isopropylmalate + CoA <=> Acetyl-CoA + 3-Methyl-2-oxobutanoic acid + H2O (R01213, EC 2.3.3.13). Catalysed by 2-isopropylmalate synthase: JCM16776_0337.
(R)-Lactate <=> Pyruvate. (R)-Lactate + NAD+ <=> Pyruvate + NADH + H+ (R00704, EC 1.1.1.28). Catalysed by D-lactate dehydrogenase: JCM16776_0807.
Oxaloacetate <=> Phosphoenolpyruvate. ATP + Oxaloacetate <=> ADP + Phosphoenolpyruvate + CO2 (R00341, EC 4.1.1.49). Catalysed by phosphoenolpyruvate carboxykinase (ATP): JCM16776_1889.
Phosphoenolpyruvate => Pyruvate. Nucleoside triphosphate + Pyruvate <=> NDP + Phosphoenolpyruvate (R02320, EC 2.7.1.40). Catalysed by pyruvate kinase: JCM16776_1250.
Oxaloacetate => Pyruvate. Oxaloacetate + 2 Sodium cation <=> Pyruvate + CO2 + 2 Sodium cation (R12212, EC 7.2.4.2). Catalysed by oxaloacetate decarboxylase (Na+ extruding) subunit alpha: JCM16776_1888; carboxybiotin decarboxylase: JCM16776_1884.
(S)-Malate => (S)-Lactate. (S)-Malate <=> (S)-Lactate + CO2 (R11074, EC 4.1.1.101). Catalysed by malolactic enzyme: JCM16776_1109.
Acetaldehyde <=> Acetyl-CoA. Acetaldehyde + CoA + NAD+ <=> Acetyl-CoA + NADH + H+ (R00228, EC 1.2.1.10). Catalysed by acetaldehyde dehydrogenase / alcohol dehydrogenase: JCM16776_1554.
Ethanol <=> Acetaldehyde. Ethanol + NAD+ <=> Acetaldehyde + NADH + H+ (R00754, EC 1.1.1.1). Catalysed by acetaldehyde dehydrogenase / alcohol dehydrogenase: JCM16776_1554; alcohol dehydrogenase, propanol-preferring: JCM16776_0580.
(R)-S-Lactoylglutathione => (R)-Lactate. (R)-S-Lactoylglutathione + H2O <=> Glutathione + (R)-Lactate (R01736, EC 3.1.2.6). Catalysed by hydroxyacylglutathione hydrolase: JCM16776_0670.
(R)-S-Lactoylglutathione <=> Methylglyoxal. (R)-S-Lactoylglutathione <=> Glutathione + Methylglyoxal (R02530, EC 4.4.1.5). Catalysed by lactoylglutathione lyase: lguL (JCM16776_0465), JCM16776_1977.

Modules complete in this genome:
Phosphate acetyltransferase-acetate kinase pathway, acetyl-CoA => acetate (M00579)
Pyruvate oxidation, pyruvate => acetyl-CoA (M00307)
